Nonribosomal peptide structures - Citrobacter koseri
KEGG pathway cko01054
Organism: Citrobacter koseri (Prokaryotes > Bacteria > Enterobacteria > Citrobacter)
The steps and any description are KEGG's general ones. This genome's genes are matched to them by orthology.
Class: Metabolism > Metabolism of terpenoids and polyketides

## Reactions
- L-Serine <=> Aminomalonyl-[acp] (R13249). Catalysed by colibactin biosynthesis acyl carrier protein: CKO_00863; colibactin biosynthesis 3-hydroxyacyl-CoA dehydrogenase: CKO_00862; colibactin biosynthesis acyl-CoA dehydrogenase: CKO_00864; colibactin biosynthesis malonyl-CoA transacylase: CKO_00866.

## Other genes on the map
- CKO_02076: hypothetical protein [K01779; EC 5.1.1.13]
- CKO_00873: hypothetical protein [K26572]
- CKO_00859: hypothetical protein [K26573]
- CKO_00860: hypothetical protein [K26574]
- CKO_00867: hypothetical protein [K26565]
- CKO_00868: hypothetical protein [K26575]
- CKO_00869: hypothetical protein [K26578]
- CKO_00870: hypothetical protein [K26577]
- CKO_00874: hypothetical protein [K26576]
- CKO_00876: hypothetical protein [K26570]
- CKO_00871: hypothetical protein [K26571]
- CKO_00875: hypothetical protein [K26579]
